Organism: Aegilops tauschii
Source: MapMan bin assignment (PLAZA 5.0)

Genes assigned to this bin (17):
AET4Gv20646800, AET7Gv21031300, AET2Gv20868600, AET4Gv20732900, AET6Gv20731200, AET2Gv20401500, AET5Gv20487900, AET6Gv20626600, AET6Gv20310800, AET5Gv20729700, AET2Gv20863900, AET3Gv20567400, AET1Gv20898700, AET7Gv20219600, AET2Gv20919700, AET5Gv20587500, AET6Gv20311200

MapMan bin: RNA biosynthesis > transcriptional regulation > Homeobox  transcription factor superfamily > transcription factor (HD-ZIP I/II)
Identifier: 15.5.3.1
Parent bin: RNA biosynthesis > transcriptional regulation > Homeobox  transcription factor superfamily
